Biotin biosynthesis in Treponema vincentii F0403

Class: Cofactor biosynthesis. Proteins placed by automatic annotation (unreviewed entries).

Member: 8-amino-7-oxononanoate synthase (EC 2.3.1.47). Genes: HMPREF1222_01334 (S3LQZ1)
  6-carboxyhexanoyl-[ACP] + L-alanine + H(+) = (8S)-8-amino-7-oxononanoate + holo-[ACP] + CO2 [RHEA:42288]
